Organism: Bacillus manliponensis. Proteins placed by automatic annotation (unreviewed entries).

Sub-pathway: S-adenosyl-L-methionine from L-methionine
Step 1 of 1: methionine adenosyltransferase (EC 2.5.1.6). Genes: metK (BAMA_12840, A0A073JT97)
  L-methionine + ATP + H2O = S-adenosyl-L-methionine + phosphate + diphosphate [RHEA:21080]

Pathway: S-adenosyl-L-methionine biosynthesis (amino-acid biosynthesis) in Bacillus manliponensis.
